A KEGG organism pathway
Organism: Pan paniscus (bonobo) (Eukaryotes > Animals > Mammals > Primates)
The steps and any description are KEGG's general ones. This genome's genes are matched to them by orthology.

[Genes]
  MCM5 (100978163): DNA replication licensing factor MCM5 [K02209; EC 5.6.2.3]
  MCM7 (100985652): DNA replication licensing factor MCM7 isoform X1 [K02210; EC 5.6.2.3]
  MCM4 (100978179): DNA replication licensing factor MCM4 [K02212; EC 5.6.2.3]
  POLA1 (100967572): DNA polymerase alpha catalytic subunit isoform X2 [K02320; EC 2.7.7.7]
  POLA2 (100977766): DNA polymerase alpha subunit B isoform X1 [K02321]
  POLE (100994929): DNA polymerase epsilon catalytic subunit A isoform X1 [K02324; EC 2.7.7.7]
  POLE2 (100984667): DNA polymerase epsilon subunit 2 isoform X4 [K02325; EC 2.7.7.7]
  POLE3 (100971005): DNA polymerase epsilon subunit 3 [K02326; EC 2.7.7.7]
  POLD1 (100988112): DNA polymerase delta catalytic subunit [K02327; EC 2.7.7.7]
  POLD2 (100980787): DNA polymerase delta subunit 2 isoform X1 [K02328]
  MCM2 (100995160): DNA replication licensing factor MCM2 [K02540; EC 5.6.2.3]
  MCM3 (100980176): DNA replication licensing factor MCM3 isoform X1 [K02541; EC 5.6.2.3]
  MCM6 (100995909): DNA replication licensing factor MCM6 isoform X1 [K02542; EC 5.6.2.3]
  PRIM1 (100995799): DNA primase small subunit [K02684; EC 2.7.7.102]
  PRIM2 (100984971): DNA primase large subunit [K02685]
  117978426: LOW QUALITY PROTEIN: DNA primase large subunit-like [K02685]
  SSBP1 (100994242): single-stranded DNA-binding protein, mitochondrial isoform X2 [K03111]
  RNASEH1 (100976623): ribonuclease H1 precursor [K03469; EC 3.1.26.4]
  POLD3 (100990817): DNA polymerase delta subunit 3 isoform X1 [K03504]
  POLD4 (100985634): DNA polymerase delta subunit 4 isoform X1 [K03505]
  POLE4 (100982360): DNA polymerase epsilon subunit 4 [K03506; EC 2.7.7.7]
  FEN1 (100981501): flap endonuclease 1 [K04799; EC 3.1.-.-]
  PCNA (100987805): proliferating cell nuclear antigen [K04802]
  RPA1 (100980865): replication protein A 70 kDa DNA-binding subunit [K07466]
  RPA2 (100983945): LOW QUALITY PROTEIN: replication protein A 32 kDa subunit [K10739]
  RPA3 (100978965): replication protein A 14 kDa subunit [K10740]
  RPA4 (100982694): replication protein A 30 kDa subunit [K10741]
  SLC25A16 (100981957): DNA replication ATP-dependent helicase/nuclease DNA2 isoform X1 [K10742; EC 5.6.2.3, 3.1.-.-]
  RNASEH2A (100982527): ribonuclease H2 subunit A isoform X2 [K10743; EC 3.1.26.4]
  RNASEH2B (100980701): ribonuclease H2 subunit B isoform X1 [K10744]
  RNASEH2C (100987304): ribonuclease H2 subunit C [K10745]
  LIG1 (100969963): DNA ligase 1 isoform X6 [K10747; EC 6.5.1.1, 6.5.1.6, 6.5.1.7]
  RFC1 (100973412): replication factor C subunit 1 isoform X5 [K10754]
  RFC2 (100971331): replication factor C subunit 2 isoform X3 [K10755]
  RFC4 (100995558): replication factor C subunit 4 [K10755]
  RFC5 (100979247): replication factor C subunit 5 isoform X1 [K10756]
  RFC3 (100980487): replication factor C subunit 3 isoform X1 [K10756]

This pathway is DNA replication - Pan paniscus (bonobo).
KEGG pathway pps03030
Class: Genetic Information Processing > Replication and repair
